Organism: Dromas ardeola. Proteins placed by automatic annotation (unreviewed entries).

Member: heparosan-N-sulfate-glucuronate 5-epimerase (EC 5.1.3.17). Genes: Glce (DROARD_R02448, A0A7K5XCZ3)
  [heparosan-N-sulfate](n) = [heparan-N-sulfate](n) [RHEA:20197]
Member: [heparan sulfate]-glucosamine N-sulfotransferase (EC 2.8.2.8). Genes: Ndst1 (DROARD_R05892, A0A7K5XGY7)
  alpha-D-glucosaminyl-[heparan sulfate](n) + 3'-phosphoadenylyl sulfate = N-sulfo-alpha-D-glucosaminyl-[heparan sulfate](n) + adenosine 3',5'-bisphosphate + 2 H(+) [RHEA:21980]
Other members. Genes: Ndst2 (DROARD_R10557, A0A7K5X9L4), Ndst4 (DROARD_R11880, A0A7K5XCI2)

Pathway: heparin biosynthesis (glycan metabolism) in Dromas ardeola.
